DTDP-L-rhamnose biosynthesis in Dickeya dadantii 3937

Class: Carbohydrate biosynthesis. Proteins placed by automatic annotation (unreviewed entries).

Member: dTDP-4-dehydrorhamnose 3,5-epimerase (EC 5.1.3.13). Genes: rfbC (Dda3937_03922, E0SFU2)
  dTDP-4-dehydro-6-deoxy-alpha-D-glucose = dTDP-4-dehydro-beta-L-rhamnose [RHEA:16969]
Member: dTDP-4-dehydrorhamnose reductase (EC 1.1.1.133). Genes: rfbD (Dda3937_03921, E0SFU3)
  dTDP-beta-L-rhamnose + NADP(+) = dTDP-4-dehydro-beta-L-rhamnose + NADPH + H(+) [RHEA:21796]
